Gluconeogenesis in Aromatoleum tolulyticum

Class: Carbohydrate biosynthesis. Proteins placed by automatic annotation (unreviewed entries).

Member: phosphoenolpyruvate carboxykinase (GTP) (EC 4.1.1.32). Genes: pckG (SAMN05421829_113129, A0A1N7A7P3)
  oxaloacetate + GTP = phosphoenolpyruvate + GDP + CO2 [RHEA:10388]
Member: pyruvate, water dikinase (EC 2.7.9.2). Genes: SAMN05421829_105133 (A0A1N6TW51), SAMN05421829_11533 (A0A1N7AT81)
  pyruvate + ATP + H2O = phosphoenolpyruvate + AMP + phosphate + 2 H(+) [RHEA:11364]
Member: glucose-6-phosphate isomerase (EC 5.3.1.9). Genes: pgi (SAMN05421829_102402, A0A1N6Q9E2)
  alpha-D-glucose 6-phosphate = beta-D-fructose 6-phosphate [RHEA:11816]
Member: pyruvate carboxylase (EC 6.4.1.1). Genes: SAMN05421829_11014 (A0A1N6YBB0)
  hydrogencarbonate + pyruvate + ATP = oxaloacetate + ADP + phosphate + H(+) [RHEA:20844]
